# Exopolysaccharide biosynthesis - Iodobacter ciconiae
KEGG pathway iod00543
Organism: Iodobacter ciconiae (Prokaryotes > Bacteria > Betaproteobacteria > Iodobacter)
The steps and any description are KEGG's general ones. This genome's genes are matched to them by orthology.
Class: Metabolism > Glycan biosynthesis and metabolism

Extracellular polysaccharides or exopolysaccharides (EPS) are diverse macromolecules synthesized by microorganisms and secreted into the surrounding environment. Major parts of biofilms for bacterial communities are formed by exopolysaccharides, such as colonic acid, alginate, Psl polysaccharide, poly-N-acetyl-glucosamine and vibrio polysaccharide. Other examples of EPSs include amylovoran and stewartan in plant-pathogenic bacteria, as well as industrially used xanthan.

## Genes
  EJO50_03490: glycosyltransferase family 2 protein [K25205]
  EJO50_03505: glycosyltransferase [K20999]
  EJO50_03515: glycosyltransferase [K21001]
  EJO50_03520: glycosyltransferase family 1 protein [K21002]
  cysE (EJO50_01475): serine O-acetyltransferase [K00640; EC 2.3.1.30]
